Hydrogen sulfide biosynthesis in Chimaeribacter californicus

Class: Sulfur metabolism. Proteins placed by automatic annotation (unreviewed entries).

Sub-pathway: sulfite from sulfate
Step 1 of 3: sulfate adenylyltransferase (EC 2.7.7.4). Genes: cysD (CYR55_03325, A0A2N5EEK1), cysN (CYR55_03320, A0A2N5EEM8)
  sulfate + ATP + H(+) = adenosine 5'-phosphosulfate + diphosphate [RHEA:18133]
Step 2 of 3: adenylyl-sulfate kinase (EC 2.7.1.25). Genes: cysC (CYR55_03315, A0A2N5EEM1)
  adenosine 5'-phosphosulfate + ATP = 3'-phosphoadenylyl sulfate + ADP + H(+) [RHEA:24152]
Step 3 of 3: phosphoadenylyl-sulfate reductase (thioredoxin) (EC 1.8.4.8). Genes: cysH (CYR55_03340, A0A2N5EEK8)
  [thioredoxin]-disulfide + sulfite + adenosine 3',5'-bisphosphate + 2 H(+) = [thioredoxin]-dithiol + 3'-phosphoadenylyl sulfate [RHEA:11724]

Sub-pathway: hydrogen sulfide from sulfite (NADPH route)
Step 1 of 1: assimilatory sulfite reductase (NADPH) (EC 1.8.1.2). Genes: cysJ (CYR55_03350, A0A2N5EEK3), cysI (CYR55_03345, A0A2N5EEL7)
  hydrogen sulfide + 3 NADP(+) + 3 H2O = sulfite + 3 NADPH + 4 H(+) [RHEA:13801]
